Thiamine diphosphate biosynthesis in Micromonospora marina

Class: Cofactor biosynthesis. Proteins placed by automatic annotation (unreviewed entries).

Sub-pathway: 4-amino-2-methyl-5-diphosphomethylpyrimidine from 5-amino-1-(5-phospho-D-ribosyl)imidazole
Step 2 of 3: hydroxymethylpyrimidine kinase (EC 2.7.1.49); phosphooxymethylpyrimidine kinase (EC 2.7.4.7). Genes: GA0070215_101319 (A0A1C4U8U8)
  4-amino-5-hydroxymethyl-2-methylpyrimidine + ATP = 4-amino-2-methyl-5-(phosphooxymethyl)pyrimidine + ADP + H(+) [RHEA:23096]
  4-amino-2-methyl-5-(phosphooxymethyl)pyrimidine + ATP = 4-amino-2-methyl-5-(diphosphooxymethyl)pyrimidine + ADP [RHEA:19893]

Sub-pathway: thiamine phosphate from 4-amino-2-methyl-5-diphosphomethylpyrimidine and 4-methyl-5-(2-phosphoethyl)-thiazole
Step 1 of 1: thiamine phosphate synthase (EC 2.5.1.3). Genes: thiE (GA0070215_101324, A0A1C4U901)
  4-methyl-5-(2-phosphooxyethyl)-thiazole + 4-amino-2-methyl-5-(diphosphooxymethyl)pyrimidine + H(+) = thiamine phosphate + diphosphate [RHEA:22328]
  2-[(2R,5Z)-2-carboxy-4-methylthiazol-5(2H)-ylidene]ethyl phosphate + 4-amino-2-methyl-5-(diphosphooxymethyl)pyrimidine + 2 H(+) = thiamine phosphate + CO2 + diphosphate [RHEA:47844]
  2-(2-carboxy-4-methylthiazol-5-yl)ethyl phosphate + 4-amino-2-methyl-5-(diphosphooxymethyl)pyrimidine + 2 H(+) = thiamine phosphate + CO2 + diphosphate [RHEA:47848]

Sub-pathway: thiamine diphosphate from thiamine phosphate
Step 1 of 1: thiamine-phosphate kinase (EC 2.7.4.16). Genes: thiL (GA0070215_11266, A0A1C4YQ78)
  thiamine phosphate + ATP = thiamine diphosphate + ADP [RHEA:15913]

Not placed at a step:
Member: glycine oxidase (EC 1.4.3.19). Genes: GA0070215_101323 (A0A1C4U978)
  glycine + O2 + H2O = glyoxylate + H2O2 + NH4(+) [RHEA:11532]
Member: phosphomethylpyrimidine synthase (EC 4.1.99.17). Genes: thiC (GA0070215_101318, A0A1C4U8W0)
  5-amino-1-(5-phospho-beta-D-ribosyl)imidazole + S-adenosyl-L-methionine = 4-amino-2-methyl-5-(phosphooxymethyl)pyrimidine + CO + 5'-deoxyadenosine + formate + L-methionine + 3 H(+) [RHEA:24840]
Member: thiazole synthase (EC 2.8.1.10). Genes: thiG (GA0070215_101321, A0A1C4U8W3)
  [ThiS sulfur-carrier protein]-C-terminal-Gly-aminoethanethioate + 2-iminoacetate + 1-deoxy-D-xylulose 5-phosphate = [ThiS sulfur-carrier protein]-C-terminal Gly-Gly + 2-[(2R,5Z)-2-carboxy-4-methylthiazol-5(2H)-ylidene]ethyl phosphate + 2 H2O + H(+) [RHEA:26297]
